MapMan bin: Protein homeostasis > ubiquitin-proteasome system > 26S proteasome > 20S core particle > beta-type components > component beta type-7
Species: Eragrostis curvula
Database: MapMan bin assignment (PLAZA 5.0)
Identifier: 19.2.5.1.2.7
Parent bin: Protein homeostasis > ubiquitin-proteasome system > 26S proteasome > 20S core particle > beta-type components

Genes assigned to this bin (3):
- EJB05_16134
- EJB05_42358
- EJB05_42369
